A KEGG organism pathway
Organism: Pipistrellus kuhlii (Kuhl's pipistrelle) (Eukaryotes > Animals > Mammals > Chiroptera)
Derived from the reference map by orthology, which does not show that the pathway is active here.

## Interactions and regulation (reference wiring, genes placed by orthology)
  Key: -> activation, -| inhibition, => induced expression, =| repressed expression, --- binding, -+- dissociation, ..> indirect effect, -/- lost interaction, ... state change.
  IL2 group (IL2, IL4, IL7, IL9, IL15, IL21, TSLP) -> the complex of IL2RA group (IL2RA, IL2RB, IL2RG, METTL8, IL4R, IL7R, IL9R, IL15RA, IL21R, 118731640 [IL4R]) + JAK1/JAK3
  the complex of IL2RA group + JAK1/JAK3 -> STAT1 group (STAT1, STAT3, STAT6, 118726601 [STAT5A], 118726604 [STAT5B]) (phosphorylation)
  STAT1 group ... STAT1 group
  STAT1 group => CISH; SOCS1 group (SOCS1, SOCS2, SOCS3, SOCS4, SOCS5, SOCS6, SOCS7); BCL2; BCL2L1; MCL1; PIM1; MYC; CCND1/CCND2/CCND3; CDKN1A; 118709128 [AOX]/118709266 [AOX]; GFAP
  CISH -| STAT1 group; 118726601 [STAT5A]/118726604 [STAT5B]; STAT1/STAT3/STAT6; STAT3; STAT3/STAT4; STAT3/118726601 [STAT5A]/118726604 [STAT5B]; STAT1/STAT2; STAT1/STAT3
  STAT3 ... STAT3
  STAT3 => CISH; SOCS1 group; BCL2; BCL2L1; MCL1; PIM1; MYC; CCND1/CCND2/CCND3; CDKN1A; 118709128 [AOX]/118709266 [AOX]; GFAP
  SOCS1 group -| JAK1/JAK3; JAK2; the complex of JAK1/JAK2 + TYK2; the complex of JAK1/JAK3 + TYK2; the complex of JAK2 + TYK2; the complex of JAK1 + TYK2; JAK1/JAK2
  JAK1/JAK3 -> PTPN11; PIK3CB group (PIK3CB, PIK3CA, PIK3CD, PIK3R1, PIK3R2, 118722550 [PIK3R1_2_3]) (phosphorylation)
  PIK3CB group -> AKT2/AKT1/AKT3 (indirect effect)
  AKT2/AKT1/AKT3 -> MTOR (indirect effect)
  the complex of JAK1/JAK3 + TYK2 -> PTPN11; PIK3CB group (phosphorylation)
  the complex of JAK1/JAK2 + TYK2 -> PTPN11; PIK3CB group (phosphorylation)
  JAK2 -> PTPN11; PIK3CB group (phosphorylation)
  the complex of JAK1 + TYK2 -> PTPN11; PIK3CB group (phosphorylation)
  the complex of JAK2 + TYK2 -> PTPN11; PIK3CB group (phosphorylation)
  JAK1/JAK2 -> PTPN11; PIK3CB group (phosphorylation)
  STAT1/STAT3/STAT6 ... STAT1/STAT3/STAT6
  STAT1/STAT3/STAT6 => CISH; SOCS1 group; BCL2; BCL2L1; MCL1; PIM1; MYC; CCND1/CCND2/CCND3; CDKN1A; 118709128 [AOX]/118709266 [AOX]; GFAP
  118726601 [STAT5A]/118726604 [STAT5B] ... 118726601 [STAT5A]/118726604 [STAT5B]
  118726601 [STAT5A]/118726604 [STAT5B] => CISH; SOCS1 group; BCL2; BCL2L1; MCL1; PIM1; MYC; CCND1/CCND2/CCND3; CDKN1A; 118709128 [AOX]/118709266 [AOX]; GFAP
  STAT1/STAT2 ... STAT1/STAT2
  STAT1/STAT2 => CISH; SOCS1 group; BCL2; BCL2L1; MCL1; PIM1; MYC; CCND1/CCND2/CCND3; CDKN1A; 118709128 [AOX]/118709266 [AOX]; GFAP
  STAT3/118726601 [STAT5A]/118726604 [STAT5B] ... STAT3/118726601 [STAT5A]/118726604 [STAT5B]
  STAT3/118726601 [STAT5A]/118726604 [STAT5B] => CISH; SOCS1 group; BCL2; BCL2L1; MCL1; PIM1; MYC; CCND1/CCND2/CCND3; CDKN1A; 118709128 [AOX]/118709266 [AOX]; GFAP
  STAT3/STAT4 ... STAT3/STAT4
  STAT3/STAT4 => CISH; SOCS1 group; BCL2; BCL2L1; MCL1; PIM1; MYC; CCND1/CCND2/CCND3; CDKN1A; 118709128 [AOX]/118709266 [AOX]; GFAP
  STAT1/STAT3 ... STAT1/STAT3
  STAT1/STAT3 => CISH; SOCS1 group; BCL2; BCL2L1; MCL1; PIM1; MYC; CCND1/CCND2/CCND3; CDKN1A; 118709128 [AOX]/118709266 [AOX]; GFAP
  STAT1/STAT3 ... STAT1/STAT3
  STAT1/STAT3 => CISH; SOCS1 group; BCL2; BCL2L1; MCL1; PIM1; MYC; CCND1/CCND2/CCND3; CDKN1A; 118709128 [AOX]/118709266 [AOX]; GFAP
  PTPN2 -| JAK1/JAK3; JAK2; the complex of JAK1/JAK2 + TYK2; the complex of JAK1/JAK3 + TYK2; the complex of JAK2 + TYK2; the complex of JAK1 + TYK2; JAK1/JAK2 (dephosphorylation)
  PTPN6 -| JAK1/JAK3; JAK2; the complex of JAK1/JAK2 + TYK2; the complex of JAK1/JAK3 + TYK2; the complex of JAK2 + TYK2; the complex of JAK1 + TYK2; JAK1/JAK2 (dephosphorylation)
  STAM2/STAM -> JAK1/JAK3; JAK2; the complex of JAK1/JAK2 + TYK2; the complex of JAK1/JAK3 + TYK2; the complex of JAK2 + TYK2; the complex of JAK1 + TYK2; JAK1/JAK2
  IL5/CSF2 -> the complex of JAK2 + IL5RA/CSF2RB
  the complex of JAK2 + IL5RA/CSF2RB -> 118726601 [STAT5A]/118726604 [STAT5B] (phosphorylation)
  IL6 group (IL6, IL11, IL13, IL27, IL31, OSM, LIF, CNTF, CTF1, CLCF1) -> the complex of JAK1/JAK2 + IL4R group (IL4R, IL6R, IL6ST, IL11RA, IL13RA1, IL13RA2, IL27RA, IL31RA, OSMR, LIFR, CNTFR, 118731640 [IL4R]) + TYK2
  the complex of JAK1/JAK2 + IL4R group + TYK2 -> STAT1/STAT3/STAT6 (phosphorylation)
  IL10 group (IL10, IL19, IL22, IL20, IL24, IL26) -> the complex of IL10RA group (IL10RA, IL10RB, IL20RA, IL20RB, IL22RA1, IL22RA2) + JAK1/JAK3 + TYK2
  the complex of IL10RA group + JAK1/JAK3 + TYK2 -> STAT3 (phosphorylation)
  PTPN2 -| STAT1 group; 118726601 [STAT5A]/118726604 [STAT5B]; STAT1/STAT3/STAT6; STAT3; STAT3/STAT4; STAT3/118726601 [STAT5A]/118726604 [STAT5B]; STAT1/STAT2; STAT1/STAT3 (dephosphorylation)
  PIAS1 group (PIAS1, PIAS2, PIAS3, PIAS4) -| STAT1 group; 118726601 [STAT5A]/118726604 [STAT5B]; STAT1/STAT3/STAT6; STAT3; STAT3/STAT4; STAT3/118726601 [STAT5A]/118726604 [STAT5B]; STAT1/STAT2; STAT1/STAT3
  IL12A/IL12B/IL23A -> the complex of JAK2 + IL12RB1/IL12RB2/IL23R + TYK2
  the complex of JAK2 + IL12RB1/IL12RB2/IL23R + TYK2 -> STAT3/STAT4 (phosphorylation)
  EPO group (EPO, PRL, THPO, CSF3, LEP, 118726382 [GH]) -> the complex of JAK2 + EPOR group (EPOR, GHR, PRLR, MPL, CSF3R, LEPR)
  the complex of JAK2 + EPOR group -> STAT3/118726601 [STAT5A]/118726604 [STAT5B] (phosphorylation)
  IFNB1 group (IFNB1, IFNE, IFNK, 118702360 [IFNL2_3]) -> the complex of JAK1 + IFNAR1 group (IFNAR1, IFNAR2, IFNLR1, IL10RB) + TYK2
  the complex of JAK1 + IFNAR1 group + TYK2 -> STAT1/STAT2 (phosphorylation)
  CREBBP/EP300 -> STAT1 group; 118726601 [STAT5A]/118726604 [STAT5B]; STAT1/STAT3/STAT6; STAT3; STAT3/STAT4; STAT3/118726601 [STAT5A]/118726604 [STAT5B]; STAT1/STAT2; STAT1/STAT3
  FHL1/118704231 [FHL1] ubiquitinates STAT1 group, 118726601 [STAT5A]/118726604 [STAT5B], STAT1/STAT3/STAT6, STAT3, STAT3/STAT4, STAT3/118726601 [STAT5A]/118726604 [STAT5B], STAT1/STAT2 and STAT1/STAT3
  IFNG -> the complex of JAK1/JAK2 + IFNGR1/IFNGR2
  the complex of JAK1/JAK2 + IFNGR1/IFNGR2 -> STAT1/STAT3 (phosphorylation)
  EGF/PDGFA/PDGFB -> the complex of JAK1/JAK2 + EGFR/PDGFRA/PDGFRB
  the complex of JAK1/JAK2 + EGFR/PDGFRA/PDGFRB -> STAT1/STAT3 (phosphorylation)
  IRF9 --- STAT1/STAT2
  the complex of GRB2 + PTPN11 -> SOS1/SOS2
  SOS1/SOS2 -> HRAS
  HRAS -> RAF1/118731837 [RAF1]

## Genes
  118709128: aldehyde oxidase 2 [K00157; EC 1.2.3.1]
  118709266: aldehyde oxidase isoform X1 [K00157; EC 1.2.3.1]
  PIK3CB (118715291): phosphatidylinositol 4,5-bisphosphate 3-kinase catalytic subunit beta isoform isoform X1 [K00922; EC 2.7.1.153]
  PIK3CA (118722506): phosphatidylinositol 4,5-bisphosphate 3-kinase catalytic subunit alpha isoform isoform X1 [K00922; EC 2.7.1.153]
  PIK3CD (118731984): phosphatidylinositol 4,5-bisphosphate 3-kinase catalytic subunit delta isoform isoform X1 [K00922; EC 2.7.1.153]
  BCL2 (118707440): apoptosis regulator Bcl-2 isoform X1 [K02161]
  MCL1 (118727472): myeloid leukemia cell differntiation protein MCL-1 [K02539]
  PIK3R1 (118703803): phosphatidylinositol 3-kinase regulatory subunit alpha isoform X1 [K02649]
  118722550: phosphatidylinositol 3-kinase regulatory subunit gamma [K02649]
  PIK3R2 (118725879): phosphatidylinositol 3-kinase regulatory subunit beta isoform X1 [K02649]
  HRAS (118717957): GTPase HRas [K02833]
  SOS1 (118717255): son of sevenless homolog 1 isoform X1 [K03099]
  SOS2 (118718513): son of sevenless homolog 2 isoform X1 [K03099]
  EGF (118702736): pro-epidermal growth factor [K04357]
  PDGFA (118715966): platelet-derived growth factor subunit A isoform X1 [K04359]
  EGFR (118727800): epidermal growth factor receptor [K04361; EC 2.7.10.1]
  PDGFRA (118706667): platelet-derived growth factor receptor alpha isoform X1 [K04363; EC 2.7.10.1]
  GRB2 (118704441): growth factor receptor-bound protein 2 isoform X1 [K04364]
  RAF1 (118715231): RAF proto-oncogene serine/threonine-protein kinase isoform X1 [K04366; EC 2.7.11.1]
  118731837: LOW QUALITY PROTEIN: RAF proto-oncogene serine/threonine-protein kinase-like [K04366; EC 2.7.11.1]
  MYC (118718671): myc proto-oncogene protein [K04377]
  JAK2 (118716550): tyrosine-protein kinase JAK2 isoform X1 [K04447; EC 2.7.10.2]
  AKT2 (118702383): RAC-beta serine/threonine-protein kinase [K04456; EC 2.7.11.1]
  AKT1 (118714856): RAC-alpha serine/threonine-protein kinase isoform X1 [K04456; EC 2.7.11.1]
  AKT3 (118727672): RAC-gamma serine/threonine-protein kinase isoform X1 [K04456; EC 2.7.11.1]
  CREBBP (118703341): CREB-binding protein isoform X1 [K04498; EC 2.3.1.48]
  EP300 (118728280): histone acetyltransferase p300 isoform X1 [K04498; EC 2.3.1.48]
  CCND1 (118712764): G1/S-specific cyclin-D1 isoform X1 [K04503]
  BCL2L1 (118707390): bcl-2-like protein 1 isoform X1 [K04570]
  IFNG (118729249): interferon gamma [K04687]
  STAT3 (118726602): signal transducer and activator of transcription 3 isoform X1 [K04692]
  IRF9 (118725866): LOW QUALITY PROTEIN: interferon regulatory factor 9 [K04693]
  SOCS1 (118703838): suppressor of cytokine signaling 1 [K04694]
  SOCS2 (118729108): suppressor of cytokine signaling 2 [K04695]
  SOCS3 (118704555): suppressor of cytokine signaling 3 [K04696]
  SOCS4 (118717809): suppressor of cytokine signaling 4 [K04697]
  SOCS5 (118717322): suppressor of cytokine signaling 5 [K04698]
  SOCS6 (118707442): suppressor of cytokine signaling 6 [K04699]
  SOCS7 (118732280): suppressor of cytokine signaling 7 isoform X1 [K04699]
  CISH (118715631): cytokine-inducible SH2-containing protein [K04701]
  PIM1 (118705184): serine\/threonine-protein kinase pim-1 [K04702; EC 2.7.11.1]
  STAM2 (118709667): signal transducing adaptor molecule [K04705]
  STAM (118730888): signal transducing adaptor molecule [K04705]
  PIAS1 (118718876): E3 SUMO-protein ligase PIAS1 isoform X1 [K04706; EC 2.3.2.-]
  CSF2RB (118728851): cytokine receptor common subunit beta [K04738]
  IL6R (118721708): interleukin 6 receptor [K05055]
  IL11RA (118716379): interleukin 11 receptor alpha [K05056]
  OSMR (118703773): oncostatin M receptor [K05057]
  LIFR (118703483): leukemia inhibitory factor receptor [K05058]
  CNTFR (118716389): ciliary neurotrophic factor receptor [K05059]
  IL6ST (118702983): interleukin 6 signal transducer [K05060]
  CSF3R (118724313): granulocyte colony-stimulating factor receptor [K05061]
  LEPR (118722779): leptin receptor [K05062]
  IL12RB1 (118726119): interleukin 12 receptor beta-1 [K05063]
  IL12RB2 (118724520): interleukin 12 receptor beta-2 [K05064]
  IL23R (118723450): interleukin 23 receptor [K05065]
  IL5RA (118715772): interleukin 5 receptor alpha [K05067]
  IL2RA (118732022): interleukin 2 receptor alpha [K05068]
  IL2RB (118730561): interleukin-2 receptor subunit beta [K05069]
  IL2RG (118704153): interleukin 2 receptor gamma [K05070]
  METTL8 (118709172): interleukin 2 receptor gamma [K05070]
  IL4R (118731638): interleukin 4 receptor [K05071]
  118731640: interleukin 4 receptor [K05071]
  IL7R (118703714): interleukin 7 receptor [K05072]
  IL9R (118731523): interleukin 9 receptor [K05073]
  IL15RA (118732034): interleukin 15 receptor alpha [K05074]
  IL21R (118704928): interleukin 21 receptor [K05075]
  IL13RA1 (118722072): interleukin 13 receptor alpha-1 [K05076]
  IL13RA2 (118728178): interleukin 13 receptor alpha-2 [K05077]
  EPOR (118731271): erythropoietin receptor [K05079]
  GHR (118702907): growth hormone receptor [K05080]
  PRLR (118703609): prolactin receptor [K05081]
  MPL (118724090): thrombopoietin receptor [K05082]
  PDGFRB (118711223): platelet-derived growth factor receptor beta [K05089; EC 2.7.10.1]
  IFNAR1 (118716063): interferon alpha/beta receptor 1 [K05130]
  IFNAR2 (118716053): interferon alpha/beta receptor 2 [K05131]
  IFNGR1 (118705949): interferon gamma receptor 1 isoform X1 [K05132]
  IFNGR2 (118716064): interferon gamma receptor 2 [K05133]
  IL10RA (118713305): interleukin 10 receptor alpha [K05134]
  IL10RB (118716054): interleukin 10 receptor beta [K05135]
  IL20RA (118705948): interleukin 20 receptor alpha [K05136]
  IL20RB (118715306): interleukin 20 receptor beta [K05137]
  IL22RA1 (118723791): interleukin 22 receptor alpha 1 [K05138]
  IL22RA2 (118705951): interleukin 22 receptor alpha 2 [K05139]
  IFNLR1 (118723915): interferon lambda receptor 1 [K05140]
  IL6 (118714203): interleukin-6 [K05405]
  IL12A (118722291): interleukin-12 subunit alpha [K05406]
  IFNB1 (118716770): interferon beta [K05415]
  IL11 (118718053): interleukin 11 [K05417]
  OSM (118725380): oncostatin M [K05418]
  LIF (118725379): leukemia inhibitory factor [K05419]
  CNTF (118712517): ciliary neurotrophic factor [K05420]
  CLCF1 (118706940): cardiotrophin-like cytokine factor 1 [K05421]
  CTF1 (118704950): cardiotrophin 1 [K05422]
  CSF3 (118702167): granulocyte colony-stimulating factor [K05423]
  LEP (118711013): leptin [K05424]
  IL12B (118710699): interleukin-12 subunit beta [K05425]
  IL23A (118729132): interleukin 23 subunit alpha [K05426]
  CSF2 (118711341): granulocyte-macrophage colony-stimulating factor [K05427]
  IL5 (118711588): interleukin 5 [K05428]
  IL2 (118711847): interleukin 2 [K05429]
  IL4 (118711589): interleukin 4 [K05430]
  IL7 (118718444): interleukin 7 [K05431]
  IL9 (118711263): interleukin 9 [K05432]
  IL15 (118710802): interleukin 15 [K05433]
  IL21 (118711371): interleukin 21 [K05434]
  IL13 (118711270): interleukin 13 [K05435]
  TSLP (118703761): thymic stromal lymphopoietin [K05436]
  EPO (118703925): erythropoietin [K05437]
  118726382: growth hormone [K05438]
  PRL (118723061): prolactin [K05439]
  IFNK (118716655): interferon kappa [K05441]
  IFNE (118716771): interferon epsilon [K05442]
  IL10 (118721544): interleukin 10 [K05443]
  IL19 (118721323): interleukin 19 [K05444]
  IL22 (118729247): interleukin 22 [K05445]
  IL26 (118729248): interleukin 26 [K05446]
  GFAP (118726255): glial fibrillary acidic protein isoform X1 [K05640]
  PTPN6 (118729355): tyrosine-protein phosphatase non-receptor type 6 isoform X1 [K05697; EC 3.1.3.48]
  CDKN1A (118705573): cyclin-dependent kinase inhibitor 1 [K06625]
  THPO (118724187): thrombopoietin [K06854]
  MTOR (118732041): serine/threonine-protein kinase mTOR isoform X1 [K07203; EC 2.7.11.1]
  PTPN11 (118725234): tyrosine-protein phosphatase non-receptor type 11 isoform X1 [K07293; EC 3.1.3.48]
  CCND2 (118728810): G1/S-specific cyclin-D2 [K10151]
  CCND3 (118705228): G1/S-specific cyclin-D3 isoform X1 [K10152]
  JAK1 (118724308): tyrosine-protein kinase JAK1 isoform X1 [K11217; EC 2.7.10.2]
  JAK3 (118725867): tyrosine-protein kinase JAK3 [K11218; EC 2.7.10.2]
  TYK2 (118731195): non-receptor tyrosine-protein kinase TYK2 isoform X1 [K11219; EC 2.7.10.2]
  STAT1 (118709492): signal transducer and activator of transcription 1-alpha/beta isoform X1 [K11220]
  STAT2 (118729130): signal transducer and activator of transcription 2 isoform X1 [K11221]
  STAT4 (118709760): signal transducer and activator of transcription 4 isoform X1 [K11222]
  118726601: signal transducer and activator of transcription 5A isoform X1 [K11223]
  118726604: signal transducer and activator of transcription 5B isoform X1 [K11224]
  STAT6 (118728907): signal transducer and activator of transcription 6 isoform X1 [K11225]
  118704231: four and a half LIM domains protein 1 [K14365]
  FHL1 (118722047): four and a half LIM domains protein 1 [K14365]
  PIAS2 (118707616): E3 SUMO-protein ligase PIAS2 isoform X1 [K16063; EC 2.3.2.-]
  PIAS3 (118721752): E3 SUMO-protein ligase PIAS3 isoform X1 [K16064; EC 2.3.2.-]
  PIAS4 (118731343): E3 SUMO-protein ligase PIAS4 isoform X1 [K16065; EC 2.3.2.27]
  PDGFB (118730335): platelet-derived growth factor subunit B isoform X1 [K17386]
  PTPN2 (118708223): tyrosine-protein phosphatase non-receptor type 2 isoform X1 [K18026; EC 3.1.3.48]
  IL27RA (118731459): interleukin 27 receptor alpha [K19598]
  IL27 (118704902): interleukin 27 subunit alpha [K22629]
  IL31RA (118702984): interleukin 31 receptor subunit alpha [K22630]
  IL31 (118725694): interleukin 31 [K22631]
  IL20 (118721322): interleukin 20 [K22667]
  IL24 (118721321): interleukin 24 [K22668]
  118702360: interferon lambda-3-like [K22669]

This pathway is JAK-STAT signaling pathway - Pipistrellus kuhlii (Kuhl's pipistrelle).
KEGG pathway pkl04630
Class: Environmental Information Processing > Signal transduction
